Organism: Carbonactinospora thermoautotrophica. Proteins placed by automatic annotation (unreviewed entries).

Sub-pathway: heme O from protoheme
Step 1 of 1: heme o synthase (EC 2.5.1.141). Genes: ctaB (LI90_1550, A0A132MPX6)
  heme b + (2E,6E)-farnesyl diphosphate + H2O = Fe(II)-heme o + diphosphate [RHEA:28070]

Pathway: heme O biosynthesis (porphyrin-containing compound metabolism) in Carbonactinospora thermoautotrophica.
